EMBL GEMs Rhizobium oryziradicis N19: Alternate Carbon Metabolism
Organism: Rhizobium oryziradicis N19
116 reactions and 106 genes.
The model file names no subsystems; reactions are grouped by the subsystem or pathway that their identifiers have in BiGG, VMH, KEGG or MetaCyc, so a group may be only a fragment of its pathway.

1. 2-dehydro-D-gluconate reductase (NADH)
   H+ + NADH + 2-Dehydro-D-gluconate -> D-Gluconate + NAD+  (cytosol)
   Genes: WP_075637871.1

2. 5-dehydro-D-gluconate reductase, EC 1.1.1.69
   5-Dehydro-D-gluconate + H+ + NADPH <-> D-Gluconate + NADP+  (cytosol)
   Genes: WP_075641922.1

3. Gluconokinase, EC 2.7.1.12
   ATP + D-Gluconate -> 6-Phospho-D-gluconate + ADP + H+  (cytosol)
   Genes: WP_083638961.1

4. 2-dehydro-D-gluconate reductase (NADPH), EC 1.1.1.215
   H+ + NADPH + 2-Dehydro-D-gluconate -> D-Gluconate + NADP+  (cytosol)
   Genes: WP_075637871.1

5. 2hh24dd hydratase
   H2O + 2-Hydroxyhepta-2-4-dienedioate -> 2,4-Dihydroxyhept-2-enedioate  (cytosol)
   Genes: WP_075638423.1 or WP_075641747.1

6. 2,4-dihydroxyhept-2-ene-1,7-dioic acid aldolase, EC 4.1.2.52
   2,4-Dihydroxyhept-2-enedioate -> Pyruvate + Succinic semialdehyde  (cytosol)
   Genes: WP_075638487.1

7. 2-dehydro-3-deoxy-6-phosphogalactonate aldolase, EC 4.1.2.55
   2-Dehydro-3-deoxy-D-galactonate 6-phosphate <-> Glyceraldehyde 3-phosphate + Pyruvate  (cytosol)
   Genes: WP_075637786.1

8. Methylisocitrate lyase, EC 4.1.3.30
   Methylisocitrate <-> Pyruvate + Succinate  (cytosol)

9. Propanoyl-CoA: succinate CoA-transferase, EC 2.8.3.1
   Propanoyl-CoA + Succinate -> Propionate (n-C3:0) + Succinyl-CoA  (cytosol)
   Genes: WP_075639018.1

10. Acetate-CoA ligase (ADP-forming), EC 6.2.1.13
   ATP + CoA + Propionate (n-C3:0) -> ADP + Phosphate + Propanoyl-CoA  (cytosol)
   Genes: WP_075641316.1

11. 2-methylcitrate synthase, EC 2.3.3.5
   H2O + Oxaloacetate + Propanoyl-CoA -> 2-Methylcitrate + CoA + H+  (cytosol)
   Genes: WP_075639263.1

12. 2-methylcitrate dehydratase, EC 4.2.1.79
   2-Methylcitrate -> Cis-2-Methylaconitate + H2O  (cytosol)

13. 2-methylisocitrate dehydratase, EC 4.2.1.99
   Cis-2-Methylaconitate + H2O <-> Methylisocitrate  (cytosol)
   Genes: WP_075641453.1

14. Methylmalonyl-CoA mutase
   Succinyl-CoA -> (S)-Methylmalonyl-CoA  (cytosol)
   Genes: WP_075639284.1

15. Methylmalonyl-CoA epimerase, EC 5.1.99.1
   (R)-Methylmalonyl-CoA <-> (S)-Methylmalonyl-CoA  (cytosol)
   Genes: WP_075640571.1

16. Methylmalonyl-CoA mutase, EC 5.4.99.2
   Succinyl-CoA -> (R)-Methylmalonyl-CoA  (cytosol)
   Genes: WP_075639284.1

17. 3-hydroxycinnamate hydroxylase, EC 1.14.13.127
   3-hydroxycinnamic acid + H+ + NADH + O2 -> 2,3-dihydroxicinnamic acid + H2O + NAD+  (cytosol)
   Genes: WP_083638698.1

18. 2,3-dihydroxycinnamate 1,2-dioxygenase, EC 1.13.11.16
   2,3-dihydroxicinnamic acid + O2 -> H+ + 2-hydroxy-6-ketononatrienedioate  (cytosol)

19. 2-hydroxy-6-ketononotrienedioate hydrolase, EC 3.7.1.14
   H2O + 2-hydroxy-6-ketononatrienedioate -> Fumarate + H+ + 2-Oxopent-4-enoate  (cytosol)
   Genes: WP_075640045.1 or WP_075641069.1

20. 2-oxopent-4-enoate hydratase, EC 4.2.1.80
   H2O + 2-Oxopent-4-enoate -> 4-Hydroxy-2-oxopentanoate  (cytosol)
   Genes: WP_075638423.1

21. 4-hydroxy-2-oxopentanoate aldolase, EC 4.1.3.39
   4-Hydroxy-2-oxopentanoate -> Acetaldehyde + Pyruvate  (cytosol)

22. Aldehyde dehydrogenase (acetaldehyde, NAD), EC 1.2.1.5
   Acetaldehyde + H2O + NAD+ -> Acetate + 2 H+ + NADH  (cytosol)
   Genes: WP_075638132.1 or WP_075638309.1 or WP_075639882.1 or WP_075641201.1 or WP_075641720.1

23. Aldehyde dehydrogenase (acetaldehyde, NADP), EC 1.2.1.5
   Acetaldehyde + H2O + NADP+ -> Acetate + 2 H+ + NADPH  (cytosol)
   Genes: WP_075639882.1

24. 3-(3-hydroxy-phenyl)propionate hydroxylase, EC 1.14.13.127
   3-(3-hydroxy-phenyl)propionate + H+ + NADH + O2 -> 3-(2,3-Dihydroxyphenyl)propanoate + H2O + NAD+  (cytosol)
   Genes: WP_083638698.1

25. 2,3-dihydroxypheylpropionate 1,2-dioxygenase, EC 1.13.11.16
   3-(2,3-Dihydroxyphenyl)propanoate + O2 -> H+ + 2-Hydroxy-6-oxonona-2,4-diene-1,9-dioate  (cytosol)

26. 2-hydroxy-6-ketonona-2,4-dienedioic acid hydrolase, EC 3.7.1.14
   H2O + 2-Hydroxy-6-oxonona-2,4-diene-1,9-dioate -> H+ + 2-Oxopent-4-enoate + Succinate  (cytosol)
   Genes: WP_075640045.1 or WP_075641069.1

27. Arabinose-5-phosphate isomerase, EC 5.3.1.13
   D-Ribulose 5-phosphate <-> D-Arabinose 5-phosphate  (cytosol)
   Genes: WP_075640285.1 or WP_075641041.1

28. N-acetylmuramate 6-phosphate hydrolase, EC 4.2.1.126
   N-acetylmuramate 6-phosphate + H2O -> N-Acetyl-D-glucosamine 6-phosphate + D-Lactate  (cytosol)

29. N-acetylglucosamine-6-phosphate deacetylase, EC 3.5.1.25
   N-Acetyl-D-glucosamine 6-phosphate + H2O -> Acetate + D-Glucosamine 6-phosphate  (cytosol)
   Genes: WP_075641813.1

30. Glucosamine-6-phosphate deaminase, EC 3.5.99.6
   D-Glucosamine 6-phosphate + H2O -> D-Fructose 6-phosphate + Ammonium  (cytosol)
   Genes: WP_075641762.1

31. Mannose-6-phosphate isomerase, EC 5.3.1.8
   D-Mannose 6-phosphate <-> D-Fructose 6-phosphate  (cytosol)

32. Sorbitol-6-phosphate dehydrogenase, EC 1.1.1.140
   NAD+ + D-Sorbitol 6-phosphate <-> D-Fructose 6-phosphate + H+ + NADH  (cytosol)
   Genes: WP_075641834.1

33. Adenosine hydrolase, EC 3.2.2.8
   Adenosine + H2O -> Adenine + D-Ribose  (cytosol)
   Genes: WP_075638356.1 or WP_075640831.1

34. Ribokinase, EC 2.7.1.15
   ATP + D-Ribose -> ADP + H+ + Alpha-D-Ribose 5-phosphate  (cytosol)
   Genes: WP_075637654.1 or WP_075639008.1 or WP_075641748.1

35. Phosphopentomutase, EC 5.4.2, 5.4.2.2, 5.4.2.7
   Alpha-D-Ribose 1-phosphate <-> Alpha-D-Ribose 5-phosphate  (cytosol)
   Genes: WP_075639184.1 or WP_075639542.1

36. Alcohol dehydrogenase (glycerol), EC 1.1.1.72
   D-Glyceraldehyde + H+ + NADH <-> Glycerol + NAD+  (cytosol)
   Genes: WP_075639980.1 or WP_075640959.1

37. Glycerol kinase, EC 2.7.1.30
   ATP + Glycerol -> ADP + Glycerol 3-phosphate + H+  (cytosol)
   Genes: WP_075638472.1 or WP_075639799.1

38. Glycerol-3-phosphate dehydrogenase (NADP), EC 1.1.1.94
   Glycerol 3-phosphate + NADP+ <-> Dihydroxyacetone phosphate + H+ + NADPH  (cytosol)
   Genes: WP_075641476.1

39. Rhamnulose-1-phosphate aldolase, EC 4.1.2.19
   L-Rhamnulose 1-phosphate <-> Dihydroxyacetone phosphate + L-Lactaldehyde  (cytosol)

40. Lactaldehyde dehydrogenase, EC 1.2.1.22
   H2O + L-Lactaldehyde + NAD+ -> 2 H+ + L-Lactate + NADH  (cytosol)
   Genes: WP_075639882.1 or WP_075640959.1 or WP_075641720.1

41. Lacaldehyde reductase (S-propane-1,2-diol forming), EC 1.1.1.77
   H+ + L-Lactaldehyde + NADH <-> (S)-Propane-1,2-diol + NAD+  (cytosol)
   Genes: WP_075638098.1 or WP_075641199.1

42. Alcohol dehydrogenase (butanol), EC 1.1.1, 1.1.1.-
   NAD+ + Butanol <-> Butanal + H+ + NADH  (cytosol)
   Genes: WP_075639980.1

43. Aldehyde dehydrogenase (butanal, NAD)
   Butanal + H2O + NAD+ -> Butyrate (n-C4:0) + 2 H+ + NADH  (cytosol)
   Genes: WP_075641720.1

44. Aldehyde dehydrogenase (phenylacetaldehyde, NAD), EC 1.2.1.5
   H2O + NAD+ + Phenylacetaldehyde <-> 2 H+ + NADH + Phenylacetic acid  (cytosol)
   Genes: WP_075641201.1

45. Aldehyde dehydrogenase (propanal, NADP)
   H2O + NADP+ + Propanal -> 2 H+ + NADPH + Propionate (n-C3:0)  (cytosol)
   Genes: WP_075639882.1

46. Allantoate amidohydrolase, EC 3.5.3.9
   Allantoate + 2 H+ + 2 H2O -> CO2 + 2 Ammonium + (-)-Ureidoglycolate  (cytosol)

47. Altronate hydrolase, EC 4.2.1.7
   D-Altronate -> 2-Dehydro-3-deoxy-D-gluconate + H2O  (cytosol)
   Genes: WP_075637800.1

48. 2-dehydro-3-deoxygluconokinase, EC 2.7.1.45
   2-Dehydro-3-deoxy-D-gluconate + ATP -> 2-Dehydro-3-deoxy-D-gluconate 6-phosphate + ADP + H+  (cytosol)
   Genes: WP_075637809.1

49. L-fucose isomerase, EC 5.3.1.3
   D Arabinose <-> D-Ribulose  (cytosol)
   Genes: WP_075639345.1

50. 3,5-cyclic-nucleotide phosphodiesterase
   H2O + Cyclic diguanosine monophosphate -> H+ + 5-Phosphoguanylyl(3->5)guanosine  (cytosol)
   Genes: WP_075640328.1 or WP_075641352.1 or WP_075641810.1 or WP_083638751.1

51. Cytidine hydrolase, EC 3.2.2.8
   Cytidine + H2O -> Cytosine + D-Ribose  (cytosol)
   Genes: WP_075638356.1 or WP_075640831.1

52. Dihydroxyacetone phosphotransferase, EC 2.7.1.121
   Dihydroxyacetone + Phosphoenolpyruvate -> Dihydroxyacetone phosphate + Pyruvate  (cytosol)
   Genes: WP_075638050.1 and WP_075638051.1 and WP_075641282.1 and WP_075641594.1

53. Deoxyribokinase, EC 2.7.1.15
   ATP + Deoxyribose -> 2-Deoxy-D-ribose 5-phosphate + ADP + H+  (cytosol)
   Genes: WP_075641748.1

54. Deoxyribose-phosphate aldolase, EC 4.1.2.4
   2-Deoxy-D-ribose 5-phosphate -> Acetaldehyde + Glyceraldehyde 3-phosphate  (cytosol)
   Genes: WP_075639164.1

55. Phosphopentomutase 2 (deoxyribose), EC 5.4.2.7
   2-Deoxy-D-ribose 1-phosphate <-> 2-Deoxy-D-ribose 5-phosphate  (cytosol)
   Genes: WP_075639184.1

56. D(-)-tartrate dehydratase, EC 4.2.1.81
   D-tartrate -> H2O + Oxaloacetate  (cytosol)
   Genes: WP_075640735.1

57. Formyl-CoA Transferase, EC 2.8.3.16
   Formyl-CoA + Oxalate <-> Formate + Oxalyl-CoA  (cytosol)
   Genes: WP_075638162.1

58. Fructose-1-phosphate kinase, EC 2.7.1.56
   ATP + D-Fructose 1-phosphate -> ADP + D-Fructose 1,6-bisphosphate + H+  (cytosol)

59. Glycerol-2-phosphate phosphatase, EC 3.1.3.19
   Glycerol 2-phosphate + H2O -> Glycerol + Phosphate  (cytosol)
   Genes: WP_075638708.1 or WP_075639593.1

60. Galactarate dehydratase, EC 4.2.1.42
   D-Galactarate -> 5-Dehydro-4-deoxy-D-glucarate + H2O  (cytosol)
   Genes: WP_075637800.1

61. 5-dehydro-4-deoxyglucarate aldolase, EC 4.1.2.20
   5-Dehydro-4-deoxy-D-glucarate -> 2-Hydroxy-3-oxopropanoate + Pyruvate  (cytosol)
   Genes: WP_075637531.1

62. Hydroxypyruvate isomerase, EC 5.3.1.22
   Hydroxypyruvate <-> 2-Hydroxy-3-oxopropanoate  (cytosol)
   Genes: WP_075637454.1

63. Tartronate semialdehyde reductase, EC 1.1.1.60
   2-Hydroxy-3-oxopropanoate + H+ + NADH <-> (R)-Glycerate + NAD+  (cytosol)
   Genes: WP_075641721.1 or WP_075641920.1 or WP_075641924.1

64. Galactonate dehydratase, EC 4.2.1.6
   D-Galactonate -> 2-Dehydro-3-deoxy-D-galactonate + H2O  (cytosol)
   Genes: WP_075637446.1 or WP_075637786.1

65. 2-dehydro-3-deoxygalactonokinase, EC 2.7.1.58
   2-Dehydro-3-deoxy-D-galactonate + ATP -> 2-Dehydro-3-deoxy-D-galactonate 6-phosphate + ADP + H+  (cytosol)
   Genes: WP_075637926.1

66. A-galactosidase (melibiose), EC 3.2.1.22
   H2O + Melibiose -> D-Galactose + D-Glucose  (cytosol)
   Genes: WP_075638063.1 or WP_075638137.1 or WP_075638250.1

67. Galactokinase, EC 2.7.1.6
   ATP + D-Galactose <-> ADP + Alpha-D-Galactose 1-phosphate + H+  (cytosol)

68. UDPglucose--hexose-1-phosphate uridylyltransferase, EC 2.7.7.12
   Alpha-D-Galactose 1-phosphate + UDPglucose <-> D-Glucose 1-phosphate + UDPgalactose  (cytosol)

69. Phosphoglucomutase, EC 5.4.2.5
   D-Glucose 1-phosphate <-> D-Glucose 6-phosphate  (cytosol)
   Genes: WP_075638872.1 or WP_075638882.1 or WP_075638890.1

70. Alpha,alpha-trehalose-phosphate synthase (UDP-forming), EC 2.4.1.15
   D-Glucose 6-phosphate + UDPglucose -> H+ + Alpha,alpha'-Trehalose 6-phosphate + UDP  (cytosol)
   Genes: WP_075639093.1

71. Trehalose-phosphatase, EC 3.1.3.12
   H2O + Alpha,alpha'-Trehalose 6-phosphate -> Phosphate + Trehalose  (cytosol)
   Genes: WP_075639092.1 or WP_075639093.1

72. Maltose trehalose isomerase, EC 5.4.99.16
   Trehalose <-> Maltose  (cytosol)

73. UDPglucose 4-epimerase, EC 5.1.3.2
   UDPglucose <-> UDPgalactose  (cytosol)
   Genes: WP_075638976.1 or WP_075639031.1 or WP_075639395.1 or WP_075641175.1

74. Xylose isomerase, EC 5.3.1.5
   D-Glucose <-> D-Fructose  (cytosol)
   Genes: WP_075637843.1

75. Hexokinase (D-fructose:ATP), EC 2.7.1.4
   ATP + D-Fructose -> ADP + D-Fructose 6-phosphate + H+  (cytosol)
   Genes: WP_075639027.1 or WP_075641812.1 or WP_083638950.1

76. Glucuronate isomerase (D-glucuronate), EC 5.3.1.12
   D-Glucuronate <-> D-Fructuronate  (cytosol)
   Genes: WP_075637807.1

77. Mannonate oxidoreductase, EC 1.1.1.57
   D-Mannonate + NAD+ <-> D-Fructuronate + H+ + NADH  (cytosol)
   Genes: WP_075637930.1

78. Glucuronate isomerase (D-galacturonate), EC 5.3.1.12
   D-Galacturonate <-> D-Tagaturonate  (cytosol)
   Genes: WP_075637807.1

79. Tagaturonate reductase, EC 1.1.1.58
   D-Altronate + NAD+ <-> H+ + NADH + D-Tagaturonate  (cytosol)

80. Hexokinase (D-mannose:ATP), EC 2.7.1.7
   ATP + D-Mannose -> ADP + H+ + D-Mannose 6-phosphate  (cytosol)
   Genes: WP_075641812.1

81. Phosphomannomutase, EC 5.4.2.8
   D-Mannose 1-phosphate <-> D-Mannose 6-phosphate  (cytosol)
   Genes: WP_075639206.1

82. Hydroxypyruvate reductase (NADH), EC 1.1.1.81
   H+ + Hydroxypyruvate + NADH -> (R)-Glycerate + NAD+  (cytosol)
   Genes: WP_075637871.1 or WP_075638378.1 or WP_075639128.1 or WP_075639682.1

83. Hydroxypyruvate reductase (NADPH), EC 1.1.1.81
   H+ + Hydroxypyruvate + NADPH -> (R)-Glycerate + NADP+  (cytosol)
   Genes: WP_075637871.1 or WP_075638378.1

84. L-idonate 5-dehydrogenase, EC 1.1.1.366
   5-Dehydro-D-gluconate + H+ + NADH <-> L-Idonate + NAD+  (cytosol)
   Genes: WP_075641923.1

85. L-indonate 5-dehydrogenase (NADP), EC 1.1.1.264
   5-Dehydro-D-gluconate + H+ + NADPH -> L-Idonate + NADP+  (cytosol)
   Genes: WP_075641923.1

86. Ketoinositol reductase
   Myo-Inositol + NADP+ <-> H+ + NADPH + 2-Inosose  (cytosol)
   Genes: WP_075639301.1 or WP_075639441.1

87. B-galactosidase, EC 3.2.1.23
   H2O + Lactose -> D-Galactose + D-Glucose  (cytosol)
   Genes: WP_075638248.1

88. B-galactosidase, EC 3.2.1.23
   H2O + Lactose -> D-Galactose + D-Glucose  (periplasm)

89. Malate decarboxylating oxidoreductase (decarboxylating), EC 1.1.1.83
   D-Malate + NAD+ -> CO2 + NADH + Pyruvate  (cytosol)

90. Maltodextrin glucosidase (maltoheptaose), EC 3.2.1.20
   H2O + Maltoheptaose -> D-Glucose + Maltohexaose  (cytosol)
   Genes: WP_075639808.1

91. Maltodextrin glucosidase (maltohexaose), EC 3.2.1.20
   H2O + Maltohexaose -> D-Glucose + Maltopentaose  (cytosol)
   Genes: WP_075639808.1

92. Maltodextrin glucosidase (maltopentaose), EC 3.2.1.74
   H2O + Maltopentaose -> D-Glucose + Maltotetraose  (cytosol)
   Genes: WP_075639808.1

93. Maltodextrin glucosidase (maltotetraose)
   H2O + Maltotetraose -> D-Glucose + Maltotriose  (cytosol)
   Genes: WP_075639808.1

94. Maltodextrin glucosidase (maltotriose), EC 3.2.1.20
   H2O + Maltotriose -> D-Glucose + Maltose  (cytosol)
   Genes: WP_075639808.1

95. D-mannonate hydrolyase, EC 4.2.1.8
   D-Mannonate -> 2-Dehydro-3-deoxy-D-gluconate + H2O  (cytosol)
   Genes: WP_075637801.1 or WP_075641724.1

96. Ring 1,2-phenylacetyl-CoA epoxidase (NADPH)
   H+ + NADPH + O2 + Phenylacetyl-CoA -> H2O + NADP+ + Ring 1,2-epoxyphenylacetyl-CoA  (cytosol)

97. Ring 1,2-epoxyphenylacetyl-CoA isomerase (oxepin-CoA forming)
   Ring 1,2-epoxyphenylacetyl-CoA <-> 2-oxepin-2(3H)-ylideneacetyl-CoA  (cytosol)
   Genes: WP_075638664.1

98. Oxepin-CoA hydrolase/ 3-oxo-5,6-dehydrosuberyl-CoA semialdehyde dehydrogenase (NADP+)
   2-oxepin-2(3H)-ylideneacetyl-CoA + 2 H2O + NADP+ -> 3-oxo-5,6-dehydrosuberyl-CoA + 2 H+ + NADPH  (cytosol)

99. 3-oxo-5,6-dehydrosuberyl-CoA thiolase, EC 2.3.1.223
   3-oxo-5,6-dehydrosuberyl-CoA + CoA -> 2,3-dehydroadipyl-CoA + Acetyl-CoA  (cytosol)
   Genes: WP_075638664.1 and WP_075641769.1

100. 2,3-dehydroadipyl-CoA hydratase, EC 4.2.1.17
   2,3-dehydroadipyl-CoA + H2O <-> (3S)-3-Hydroxyadipyl-CoA  (cytosol)

101. 3-hydroxyadipyl-CoA dehydrogenase (NAD+), EC 1.1.1.35
   (3S)-3-Hydroxyadipyl-CoA + NAD+ <-> H+ + NADH + 3-Oxoadipyl-CoA  (cytosol)
   Genes: WP_075638046.1

102. Phosphoglycolate phosphatase, EC 3.1.3.18
   2-Phosphoglycolate + H2O -> Glycolate + Phosphate  (cytosol)
   Genes: WP_075638710.1 or WP_075638890.1 or WP_075641003.1

103. Glycolate oxidase
   Glycolate + Ubiquinone-8 -> Glyoxylate + Ubiquinol-8  (cytosol)
   Genes: WP_075638228.1 and WP_075638229.1 and WP_075638385.1

104. Glycolate oxidase
   Glycolate + Menaquinone 8 -> Glyoxylate + Menaquinol 8  (cytosol)
   Genes: WP_075638228.1 and WP_075638229.1 and WP_075638385.1

105. Glycolate oxidase
   2-Demethylmenaquinone 8 + Glycolate -> 2-Demethylmenaquinol 8 + Glyoxylate  (cytosol)
   Genes: WP_075638228.1 and WP_075638229.1 and WP_075638385.1

106. L-rhamnose isomerase, EC 5.3.1.14
   L-Rhamnose <-> L-Rhamnulose  (cytosol)
   Genes: WP_075641833.1

107. Rhamnulokinase, EC 2.7.1.5
   ATP + L-Rhamnulose -> ADP + H+ + L-Rhamnulose 1-phosphate  (cytosol)

108. Sucrose hydrolyzing enzyme, EC 3.2.1.48
   H2O + Sucrose -> D-Fructose + D-Glucose  (cytosol)
   Genes: WP_075639808.1

109. Uridine hydrolase, EC 3.2.2.3
   H2O + Uridine -> D-Ribose + Uracil  (cytosol)
   Genes: WP_075638356.1 or WP_075640831.1

110. 3-methyl-2-oxopentanoate dehydrogenase (ferredoxin)
   (S)-3-Methyl-2-oxopentanoate + CoA + Ferredoxin (oxidized form 4:2) <-> CO2 + H+ + 2-Methylbutanoyl-CoA + Ferredoxin (reduced form 4:2)  (cytosol)

111. Xylose isomerase, EC 5.3.1.5
   D-Xylose <-> D-Xylulose  (cytosol)
   Genes: WP_075637843.1

112. Xylulokinase, EC 2.7.1.17
   ATP + D-Xylulose -> ADP + H+ + D-Xylulose 5-phosphate  (cytosol)
   Genes: WP_075637842.1 or WP_075638455.1

113. Gamma-glutamyl-gamma aminobutyric acid dehydrogenase, EC 1.2.1.-
   Gamma-glutamyl-gamma-butyraldehyde + H2O + NADP+ <-> Gamma-glutamyl-gamma aminobutyric acid + 2 H+ + NADPH  (cytosol)

114. Gamma-glutamyl-gamma-aminobutyric acid hydrolase, EC 3.5.1.94
   Gamma-glutamyl-gamma aminobutyric acid + H2O -> 4-Aminobutanoate + L-Glutamate  (cytosol)
   Genes: WP_075637872.1

115. Gamma glutamyl putrescine synthase, EC 6.3.1.11
   ATP + L-Glutamate + Putrescine -> ADP + Gamma-glutamyl-putrescine + H+ + Phosphate  (cytosol)
   Genes: WP_075638361.1

116. Gamma glutamyl putrescine oxidase
   Gamma-glutamyl-putrescine + H2O + O2 -> Gamma-glutamyl-gamma-butyraldehyde + Hydrogen peroxide + Ammonium  (cytosol)
   Genes: WP_075638360.1